A KEGG organism pathway
Organism: Malania oleifera (Eukaryotes > Plants > Eudicots > Ximeniaceae)
The steps and any description are KEGG's general ones. This genome's genes are matched to them by orthology.

Genes:
  131157838: DNA-directed RNA polymerase subunit beta [K03043; EC 2.7.7.6]
  131162292: LOW QUALITY PROTEIN: DNA-directed RNA polymerase subunit alpha-like [K03040; EC 2.7.7.6]
  131144243: DNA-directed RNA polymerase II subunit RPB2 [K03010; EC 2.7.7.6]
  131162133: DNA-directed RNA polymerase II subunit RPB1 isoform X1 [K03006; EC 2.7.7.6]
  131154894: DNA-directed RNA polymerases II, IV and V subunit 3-like [K03011]
  131144875: DNA-directed RNA polymerases II, IV and V subunit 11 isoform X1 [K03008]
  131162939: DNA-directed RNA polymerases II, IV and V subunit 11-like isoform X1 [K03008]
  131153585: DNA-directed RNA polymerases IV and V subunit 4-like [K03012]
  131159942: DNA-directed RNA polymerase II subunit 4 [K03012]
  131147613: DNA-directed RNA polymerase II subunit RPB7 [K03015]
  131152181: DNA-directed RNA polymerases II, IV and V subunit 9A [K03017]
  131159997: DNA-directed RNA polymerase III subunit 2 isoform X1 [K03021; EC 2.7.7.6]
  131164778: DNA-directed RNA polymerase III subunit 1 [K03018; EC 2.7.7.6]
  131164022: uncharacterized protein LOC131164022 [K03020]
  131159487: uncharacterized protein LOC131159487 isoform X1 [K03027]
  131146450: uncharacterized protein LOC131146450 [K03023]
  131146591: DNA-directed RNA polymerase III subunit rpc4-like [K03026]
  131158247: uncharacterized protein LOC131158247 [K03026]
  131168607: uncharacterized protein LOC131168607 isoform X1 [K14721]
  131157647: probable DNA-directed RNA polymerase III subunit rpc6 isoform X1 [K03025]
  131164345: uncharacterized protein LOC131164345 isoform X1 [K03024]
  131154918: uncharacterized protein LOC131154918 [K03022]
  131151154: uncharacterized protein LOC131151154 [K25304]
  131166896: uncharacterized protein LOC131166896 [K03019]
  131163682: DNA-directed RNA polymerase I subunit 2 isoform X1 [K03002; EC 2.7.7.6]
  131167644: DNA-directed RNA polymerase I subunit 1 isoform X1 [K02999; EC 2.7.7.6]
  131155215: DNA-directed RNA polymerase I subunit RPA12 [K03000]
  131163341: DNA-directed RNA polymerase I subunit rpa49 [K03005]
  131146129: DNA-directed RNA polymerases II and IV subunit 5A-like [K03013]
  131157088: DNA-directed RNA polymerases II and IV subunit 5A-like isoform X1 [K03013]
  131166836: DNA-directed RNA polymerases II and IV subunit 5A-like isoform X1 [K03013]
  131167809: DNA-directed RNA polymerase V subunit 5A [K03013]
  131143528: DNA-directed RNA polymerases II, IV and V subunit 6A-like [K03014]
  131150934: DNA-directed RNA polymerases II and V subunit 8A-like isoform X1 [K03016]
  131163787: DNA-directed RNA polymerases II and V subunit 8A-like [K03016]
  131149839: DNA-directed RNA polymerases II, IV and V subunit 12 [K03009]
  131163598: DNA-directed RNA polymerase subunit 10-like protein isoform X1 [K03007]
  131164645: DNA-directed RNA polymerase IV subunit 1 isoform X1 [K16250; EC 2.7.7.6]
  131150706: DNA-directed RNA polymerases IV and V subunit 2 [K16252; EC 2.7.7.6]
  131150718: DNA-directed RNA polymerase V subunit 7 [K16253]

This pathway is RNA polymerase - Malania oleifera.
KEGG pathway mof03020
Class: Genetic Information Processing > Transcription
